# Coenzyme metabolism > iron-sulfur cluster assembly machineries > cytosolic CIA system > assembly phase > NBP35 component

Organism: Ostreococcus lucimarinus
Source: MapMan bin assignment (Mercator4 X4, Ensembl Plants 39)

Genes assigned to this bin (1):
- OSTLU_40400 (predicted protein)

Identifier: 7.11.3.1.3
Parent bin: Coenzyme metabolism > iron-sulfur cluster assembly machineries > cytosolic CIA system > assembly phase
